Organism: Lotus japonicus
Source: PlantRegMap (part 1 of 3)
Method: promoter scan with the factor's binding motif, no further support

Genes with the motif in their promoter (4989):
Lj0g3v0000229, Lj0g3v0000349, Lj0g3v0000449, Lj0g3v0000459, Lj0g3v0000649, Lj0g3v0000659, Lj0g3v0000669, Lj0g3v0000809, Lj0g3v0000829, Lj0g3v0000849, Lj0g3v0000859, Lj0g3v0000869, Lj0g3v0000889, Lj0g3v0001299, Lj0g3v0001319, Lj0g3v0001339, Lj0g3v0001539, Lj0g3v0001569, Lj0g3v0001759, Lj0g3v0001829, Lj0g3v0001839, Lj0g3v0002129, Lj0g3v0002229, Lj0g3v0002239, Lj0g3v0002389,
Lj0g3v0002419, Lj0g3v0002449, Lj0g3v0002719, Lj0g3v0002839, Lj0g3v0002989, Lj0g3v0003119, Lj0g3v0003129, Lj0g3v0003199, Lj0g3v0003419, Lj0g3v0003679, Lj0g3v0003739, Lj0g3v0003759, Lj0g3v0003799, Lj0g3v0003859, Lj0g3v0004079, Lj0g3v0004249, Lj0g3v0004379, Lj0g3v0004669, Lj0g3v0004879, Lj0g3v0004969, Lj0g3v0005029, Lj0g3v0005359, Lj0g3v0005369, Lj0g3v0005379, Lj0g3v0005979,
Lj0g3v0006089, Lj0g3v0006149, Lj0g3v0006249, Lj0g3v0006299, Lj0g3v0006369, Lj0g3v0006579, Lj0g3v0006609, Lj0g3v0006639, Lj0g3v0006649, Lj0g3v0006699, Lj0g3v0006969, Lj0g3v0006979, Lj0g3v0007029, Lj0g3v0007039, Lj0g3v0007189, Lj0g3v0007319, Lj0g3v0007369, Lj0g3v0007749, Lj0g3v0007869, Lj0g3v0008039, Lj0g3v0008139, Lj0g3v0008319, Lj0g3v0008349, Lj0g3v0008369, Lj0g3v0008459,
Lj0g3v0008659, Lj0g3v0008959, Lj0g3v0009079, Lj0g3v0009389, Lj0g3v0009519, Lj0g3v0009589, Lj0g3v0009749, Lj0g3v0009769, Lj0g3v0009929, Lj0g3v0010789, Lj0g3v0010829, Lj0g3v0010839, Lj0g3v0010879, Lj0g3v0010969, Lj0g3v0010989, Lj0g3v0010999, Lj0g3v0011189, Lj0g3v0011209, Lj0g3v0011259, Lj0g3v0011529, Lj0g3v0011549, Lj0g3v0011559, Lj0g3v0011749, Lj0g3v0011999, Lj0g3v0012329,
Lj0g3v0012459, Lj0g3v0012499, Lj0g3v0013069, Lj0g3v0013109, Lj0g3v0013119, Lj0g3v0013379, Lj0g3v0013389, Lj0g3v0013429, Lj0g3v0013479, Lj0g3v0013499, Lj0g3v0014249, Lj0g3v0014289, Lj0g3v0014569, Lj0g3v0015339, Lj0g3v0015429, Lj0g3v0015439, Lj0g3v0015739, Lj0g3v0015949, Lj0g3v0016339, Lj0g3v0016359, Lj0g3v0016919, Lj0g3v0016929, Lj0g3v0017229, Lj0g3v0017299, Lj0g3v0017329.2,
Lj0g3v0017469, Lj0g3v0017579, Lj0g3v0017789, Lj0g3v0017999, Lj0g3v0018079, Lj0g3v0018259, Lj0g3v0018399, Lj0g3v0018519, Lj0g3v0018619, Lj0g3v0018929, Lj0g3v0018949, Lj0g3v0018959, Lj0g3v0018969, Lj0g3v0018979, Lj0g3v0019109, Lj0g3v0019209, Lj0g3v0019759, Lj0g3v0019819, Lj0g3v0019999, Lj0g3v0020069, Lj0g3v0020179, Lj0g3v0020409, Lj0g3v0020429, Lj0g3v0020439, Lj0g3v0020879,
Lj0g3v0020889, Lj0g3v0020909, Lj0g3v0020919, Lj0g3v0020959, Lj0g3v0020969, Lj0g3v0020989, Lj0g3v0021289, Lj0g3v0021359, Lj0g3v0021629, Lj0g3v0021779, Lj0g3v0022029, Lj0g3v0022069, Lj0g3v0022209, Lj0g3v0022399, Lj0g3v0022549, Lj0g3v0022669, Lj0g3v0022719, Lj0g3v0022729, Lj0g3v0022749, Lj0g3v0023099, Lj0g3v0023109, Lj0g3v0023399, Lj0g3v0023489, Lj0g3v0023759, Lj0g3v0023769,
Lj0g3v0024119, Lj0g3v0024319, Lj0g3v0024349, Lj0g3v0024489, Lj0g3v0024649, Lj0g3v0024809, Lj0g3v0024949, Lj0g3v0024989, Lj0g3v0026869, Lj0g3v0026899, Lj0g3v0026939, Lj0g3v0027039, Lj0g3v0027049, Lj0g3v0032189, Lj0g3v0032259, Lj0g3v0032279, Lj0g3v0032559, Lj0g3v0032629, Lj0g3v0032639, Lj0g3v0032759, Lj0g3v0032909, Lj0g3v0032989, Lj0g3v0033479, Lj0g3v0033499, Lj0g3v0033539,
Lj0g3v0033549, Lj0g3v0033629, Lj0g3v0033649, Lj0g3v0033729, Lj0g3v0034209, Lj0g3v0034269, Lj0g3v0034479, Lj0g3v0034489, Lj0g3v0034669, Lj0g3v0035319, Lj0g3v0035489, Lj0g3v0035499, Lj0g3v0035609, Lj0g3v0035769, Lj0g3v0035779, Lj0g3v0035979, Lj0g3v0035999, Lj0g3v0036849, Lj0g3v0036869, Lj0g3v0036979, Lj0g3v0037019, Lj0g3v0037179, Lj0g3v0037219, Lj0g3v0037239, Lj0g3v0037289,
Lj0g3v0037689, Lj0g3v0037739, Lj0g3v0038099, Lj0g3v0038109, Lj0g3v0038579, Lj0g3v0038619, Lj0g3v0038959, Lj0g3v0039379, Lj0g3v0039539, Lj0g3v0039679, Lj0g3v0039699, Lj0g3v0039769, Lj0g3v0039779, Lj0g3v0039819, Lj0g3v0039989, Lj0g3v0040379, Lj0g3v0040559, Lj0g3v0040569, Lj0g3v0040579, Lj0g3v0040679, Lj0g3v0040949, Lj0g3v0041289, Lj0g3v0041309, Lj0g3v0041619, Lj0g3v0041629,
Lj0g3v0041739, Lj0g3v0042129, Lj0g3v0042149, Lj0g3v0042429, Lj0g3v0042479, Lj0g3v0042969, Lj0g3v0043039, Lj0g3v0043199, Lj0g3v0043429, Lj0g3v0043499, Lj0g3v0043679, Lj0g3v0043689, Lj0g3v0043729, Lj0g3v0043889, Lj0g3v0044309, Lj0g3v0044629, Lj0g3v0044939, Lj0g3v0045159, Lj0g3v0045339, Lj0g3v0045419, Lj0g3v0045649, Lj0g3v0045679, Lj0g3v0045889, Lj0g3v0046319, Lj0g3v0046559,
Lj0g3v0046729, Lj0g3v0046889, Lj0g3v0047409, Lj0g3v0047649, Lj0g3v0047999, Lj0g3v0048009, Lj0g3v0048029, Lj0g3v0048069, Lj0g3v0048249, Lj0g3v0048439, Lj0g3v0048939, Lj0g3v0049349, Lj0g3v0049379, Lj0g3v0049389, Lj0g3v0049409, Lj0g3v0049939, Lj0g3v0050019, Lj0g3v0050069, Lj0g3v0050259, Lj0g3v0050349, Lj0g3v0050379, Lj0g3v0050399, Lj0g3v0050619, Lj0g3v0054559, Lj0g3v0054639,
Lj0g3v0055229, Lj0g3v0055459, Lj0g3v0055539, Lj0g3v0055639, Lj0g3v0055849, Lj0g3v0056139, Lj0g3v0056149, Lj0g3v0056259, Lj0g3v0056269, Lj0g3v0056309, Lj0g3v0056439, Lj0g3v0056579, Lj0g3v0056769, Lj0g3v0056789, Lj0g3v0056919, Lj0g3v0057359, Lj0g3v0057419, Lj0g3v0057569, Lj0g3v0057989, Lj0g3v0058519, Lj0g3v0058549, Lj0g3v0058559, Lj0g3v0058639, Lj0g3v0058939, Lj0g3v0058959,
Lj0g3v0059459, Lj0g3v0059689, Lj0g3v0059729, Lj0g3v0059779, Lj0g3v0059789, Lj0g3v0059799, Lj0g3v0059809, Lj0g3v0059979, Lj0g3v0060079, Lj0g3v0060189, Lj0g3v0060259, Lj0g3v0060269, Lj0g3v0060299, Lj0g3v0060499, Lj0g3v0060599, Lj0g3v0060679, Lj0g3v0060759, Lj0g3v0060919, Lj0g3v0060949, Lj0g3v0060959, Lj0g3v0061189, Lj0g3v0061199, Lj0g3v0061279, Lj0g3v0061549, Lj0g3v0061769,
Lj0g3v0061779, Lj0g3v0062139, Lj0g3v0062149, Lj0g3v0062359, Lj0g3v0062689, Lj0g3v0062909, Lj0g3v0062969, Lj0g3v0062999, Lj0g3v0063069, Lj0g3v0063089, Lj0g3v0063289, Lj0g3v0063579, Lj0g3v0063589, Lj0g3v0063799, Lj0g3v0063819, Lj0g3v0063829, Lj0g3v0063839, Lj0g3v0063999, Lj0g3v0064199, Lj0g3v0064299, Lj0g3v0064339, Lj0g3v0064669, Lj0g3v0065209, Lj0g3v0065279, Lj0g3v0065309,
Lj0g3v0065349, Lj0g3v0065539, Lj0g3v0065669, Lj0g3v0066089, Lj0g3v0066129, Lj0g3v0066179, Lj0g3v0066239, Lj0g3v0066489, Lj0g3v0066659, Lj0g3v0066669, Lj0g3v0066699, Lj0g3v0066969, Lj0g3v0067059, Lj0g3v0067179, Lj0g3v0067249, Lj0g3v0067289, Lj0g3v0067379, Lj0g3v0067449, Lj0g3v0067469, Lj0g3v0067479, Lj0g3v0067639, Lj0g3v0067879, Lj0g3v0067889, Lj0g3v0068109, Lj0g3v0068209,
Lj0g3v0068249, Lj0g3v0068669, Lj0g3v0068819, Lj0g3v0069219, Lj0g3v0069229, Lj0g3v0069359, Lj0g3v0069769, Lj0g3v0069959, Lj0g3v0070729, Lj0g3v0070749, Lj0g3v0070799, Lj0g3v0070809, Lj0g3v0071519, Lj0g3v0071529, Lj0g3v0071619, Lj0g3v0071809, Lj0g3v0071869, Lj0g3v0072009, Lj0g3v0072029, Lj0g3v0072059, Lj0g3v0072099, Lj0g3v0072379, Lj0g3v0072409, Lj0g3v0072419, Lj0g3v0072989,
Lj0g3v0073079, Lj0g3v0073149, Lj0g3v0073229, Lj0g3v0073309, Lj0g3v0073689, Lj0g3v0073739, Lj0g3v0073909, Lj0g3v0073999, Lj0g3v0074009, Lj0g3v0074219, Lj0g3v0074549, Lj0g3v0074849, Lj0g3v0075429, Lj0g3v0075439, Lj0g3v0075449, Lj0g3v0075589, Lj0g3v0075599, Lj0g3v0075899, Lj0g3v0075919, Lj0g3v0076079, Lj0g3v0076229, Lj0g3v0076439, Lj0g3v0076499, Lj0g3v0076509, Lj0g3v0077269,
Lj0g3v0077449, Lj0g3v0077539, Lj0g3v0077769, Lj0g3v0077999, Lj0g3v0078629, Lj0g3v0078679, Lj0g3v0078739, Lj0g3v0078749, Lj0g3v0079069, Lj0g3v0079129, Lj0g3v0079369, Lj0g3v0079399, Lj0g3v0079459, Lj0g3v0079489, Lj0g3v0079559, Lj0g3v0079569, Lj0g3v0079639, Lj0g3v0080019, Lj0g3v0080079, Lj0g3v0080429, Lj0g3v0080509, Lj0g3v0080649, Lj0g3v0080659, Lj0g3v0080739, Lj0g3v0080749,
Lj0g3v0081059, Lj0g3v0081069, Lj0g3v0081149, Lj0g3v0081169, Lj0g3v0081219, Lj0g3v0081289, Lj0g3v0081479, Lj0g3v0081489, Lj0g3v0081719, Lj0g3v0081739, Lj0g3v0081959, Lj0g3v0082049, Lj0g3v0082119, Lj0g3v0082129, Lj0g3v0082189, Lj0g3v0082469, Lj0g3v0082489, Lj0g3v0082559, Lj0g3v0082599, Lj0g3v0082609, Lj0g3v0082919, Lj0g3v0082949, Lj0g3v0083089, Lj0g3v0083099, Lj0g3v0083109,
Lj0g3v0083119, Lj0g3v0083289, Lj0g3v0083369, Lj0g3v0083439, Lj0g3v0083449, Lj0g3v0083579, Lj0g3v0083729, Lj0g3v0083789, Lj0g3v0083799, Lj0g3v0083809, Lj0g3v0083999, Lj0g3v0084019, Lj0g3v0084029, Lj0g3v0084239, Lj0g3v0084599, Lj0g3v0084709, Lj0g3v0084749, Lj0g3v0084789, Lj0g3v0085059, Lj0g3v0085069, Lj0g3v0085089, Lj0g3v0085249, Lj0g3v0085349, Lj0g3v0085409, Lj0g3v0085809,
Lj0g3v0085819, Lj0g3v0086019, Lj0g3v0086089, Lj0g3v0086109, Lj0g3v0086259, Lj0g3v0086329, Lj0g3v0086599, Lj0g3v0086609, Lj0g3v0086829, Lj0g3v0086879, Lj0g3v0087069, Lj0g3v0087709, Lj0g3v0087779, Lj0g3v0087849, Lj0g3v0088129, Lj0g3v0088349, Lj0g3v0088379, Lj0g3v0088569, Lj0g3v0088709, Lj0g3v0088759, Lj0g3v0088779, Lj0g3v0088869, Lj0g3v0088929, Lj0g3v0089459.2, Lj0g3v0089749,
Lj0g3v0089999, Lj0g3v0090019, Lj0g3v0090219, Lj0g3v0090249, Lj0g3v0090289, Lj0g3v0090359, Lj0g3v0090559, Lj0g3v0090649, Lj0g3v0090829, Lj0g3v0090879, Lj0g3v0090999, Lj0g3v0091079, Lj0g3v0091409, Lj0g3v0091599, Lj0g3v0091689, Lj0g3v0092259, Lj0g3v0092349, Lj0g3v0092359, Lj0g3v0092849, Lj0g3v0093059, Lj0g3v0093079, Lj0g3v0093239, Lj0g3v0093249, Lj0g3v0093269, Lj0g3v0093339,
Lj0g3v0093379, Lj0g3v0093439, Lj0g3v0093709, Lj0g3v0093729, Lj0g3v0093779, Lj0g3v0093819, Lj0g3v0093849, Lj0g3v0094119, Lj0g3v0094409, Lj0g3v0094459, Lj0g3v0094679, Lj0g3v0094799, Lj0g3v0094819, Lj0g3v0095229, Lj0g3v0095579, Lj0g3v0095589, Lj0g3v0095729, Lj0g3v0095989, Lj0g3v0096339, Lj0g3v0096349, Lj0g3v0096549, Lj0g3v0096639, Lj0g3v0097019, Lj0g3v0097639, Lj0g3v0097709,
Lj0g3v0097829, Lj0g3v0098219, Lj0g3v0098289, Lj0g3v0098379, Lj0g3v0098489, Lj0g3v0098499, Lj0g3v0098619, Lj0g3v0098629, Lj0g3v0098949, Lj0g3v0098959, Lj0g3v0099069, Lj0g3v0099269, Lj0g3v0099539, Lj0g3v0099579, Lj0g3v0100109, Lj0g3v0100129, Lj0g3v0100319, Lj0g3v0100339, Lj0g3v0100349, Lj0g3v0100499, Lj0g3v0100559, Lj0g3v0100829, Lj0g3v0100869, Lj0g3v0100879, Lj0g3v0101819,
Lj0g3v0102019, Lj0g3v0102149, Lj0g3v0102159, Lj0g3v0102369, Lj0g3v0102439, Lj0g3v0102569, Lj0g3v0102679, Lj0g3v0102689, Lj0g3v0102739, Lj0g3v0102819, Lj0g3v0102889, Lj0g3v0103059, Lj0g3v0103159, Lj0g3v0103219, Lj0g3v0103439, Lj0g3v0103489, Lj0g3v0103549, Lj0g3v0103749, Lj0g3v0103859, Lj0g3v0104019, Lj0g3v0104179, Lj0g3v0104459, Lj0g3v0104499, Lj0g3v0104719, Lj0g3v0104899,
Lj0g3v0105039, Lj0g3v0105049, Lj0g3v0105499, Lj0g3v0105619, Lj0g3v0105739, Lj0g3v0105829, Lj0g3v0105969, Lj0g3v0106229, Lj0g3v0106249, Lj0g3v0106379, Lj0g3v0106389, Lj0g3v0106399, Lj0g3v0106639, Lj0g3v0107049, Lj0g3v0107279, Lj0g3v0107449, Lj0g3v0107559, Lj0g3v0107569, Lj0g3v0107659, Lj0g3v0108219, Lj0g3v0108499, Lj0g3v0109039, Lj0g3v0109269, Lj0g3v0109749, Lj0g3v0110259,
Lj0g3v0110449, Lj0g3v0110539, Lj0g3v0110629, Lj0g3v0110839, Lj0g3v0110879, Lj0g3v0111149, Lj0g3v0111229, Lj0g3v0111269, Lj0g3v0111749, Lj0g3v0112039, Lj0g3v0112659, Lj0g3v0112999, Lj0g3v0113039, Lj0g3v0113059, Lj0g3v0114079, Lj0g3v0114129, Lj0g3v0114159, Lj0g3v0114369, Lj0g3v0114579, Lj0g3v0114709, Lj0g3v0114869, Lj0g3v0115069, Lj0g3v0115079, Lj0g3v0115109, Lj0g3v0115469,
Lj0g3v0115929, Lj0g3v0115979, Lj0g3v0116199, Lj0g3v0116739, Lj0g3v0117149, Lj0g3v0117409, Lj0g3v0117619, Lj0g3v0117679, Lj0g3v0117759, Lj0g3v0118019, Lj0g3v0118239, Lj0g3v0118299, Lj0g3v0118659, Lj0g3v0118749, Lj0g3v0119309, Lj0g3v0119509, Lj0g3v0119979, Lj0g3v0120049, Lj0g3v0120059, Lj0g3v0120069, Lj0g3v0120319, Lj0g3v0120389, Lj0g3v0120649, Lj0g3v0120839, Lj0g3v0120989,
Lj0g3v0121039, Lj0g3v0121129, Lj0g3v0121479, Lj0g3v0121619, Lj0g3v0121679, Lj0g3v0121969, Lj0g3v0122099, Lj0g3v0123039, Lj0g3v0123459, Lj0g3v0123639, Lj0g3v0123649, Lj0g3v0123689, Lj0g3v0123979, Lj0g3v0124689, Lj0g3v0124719, Lj0g3v0124799, Lj0g3v0124809, Lj0g3v0124849, Lj0g3v0124859, Lj0g3v0125019, Lj0g3v0125239, Lj0g3v0125259, Lj0g3v0125319, Lj0g3v0125579, Lj0g3v0125599,
Lj0g3v0125679, Lj0g3v0125729, Lj0g3v0126079, Lj0g3v0126379, Lj0g3v0126389, Lj0g3v0126429, Lj0g3v0126899, Lj0g3v0126909, Lj0g3v0126919, Lj0g3v0127189, Lj0g3v0127449, Lj0g3v0127679, Lj0g3v0127709, Lj0g3v0127739, Lj0g3v0127749, Lj0g3v0127889, Lj0g3v0128009, Lj0g3v0128359, Lj0g3v0128689, Lj0g3v0129349, Lj0g3v0130449, Lj0g3v0130459, Lj0g3v0130479, Lj0g3v0130589, Lj0g3v0130769,
Lj0g3v0130879, Lj0g3v0131009, Lj0g3v0131049, Lj0g3v0131299, Lj0g3v0131479, Lj0g3v0131499, Lj0g3v0131559, Lj0g3v0131569, Lj0g3v0132409, Lj0g3v0132419, Lj0g3v0132499, Lj0g3v0132989, Lj0g3v0133639, Lj0g3v0134199, Lj0g3v0134259, Lj0g3v0134399, Lj0g3v0134679, Lj0g3v0134909, Lj0g3v0135719, Lj0g3v0135909, Lj0g3v0136109, Lj0g3v0136239, Lj0g3v0136249, Lj0g3v0136649, Lj0g3v0136679,
Lj0g3v0136809, Lj0g3v0136859, Lj0g3v0136949, Lj0g3v0137319, Lj0g3v0137409, Lj0g3v0137419, Lj0g3v0137499, Lj0g3v0137569, Lj0g3v0137729, Lj0g3v0137739, Lj0g3v0138039, Lj0g3v0138179, Lj0g3v0138219, Lj0g3v0138399, Lj0g3v0138689, Lj0g3v0138969, Lj0g3v0139029, Lj0g3v0139369, Lj0g3v0139379, Lj0g3v0139539, Lj0g3v0139879, Lj0g3v0140209, Lj0g3v0140219, Lj0g3v0140379, Lj0g3v0140399,
Lj0g3v0140439, Lj0g3v0140449, Lj0g3v0140489, Lj0g3v0140549, Lj0g3v0140569, Lj0g3v0140719, Lj0g3v0140769, Lj0g3v0140969, Lj0g3v0141009, Lj0g3v0141059, Lj0g3v0141069, Lj0g3v0141079, Lj0g3v0141089, Lj0g3v0141159, Lj0g3v0141339, Lj0g3v0141369, Lj0g3v0141519, Lj0g3v0141569, Lj0g3v0141759, Lj0g3v0141979, Lj0g3v0142129, Lj0g3v0142509, Lj0g3v0142559, Lj0g3v0142629, Lj0g3v0142739,
Lj0g3v0142779, Lj0g3v0142839, Lj0g3v0142859, Lj0g3v0142879, Lj0g3v0143329, Lj0g3v0143379, Lj0g3v0143559, Lj0g3v0143719, Lj0g3v0143839, Lj0g3v0143979, Lj0g3v0144179, Lj0g3v0144459, Lj0g3v0144679, Lj0g3v0145009, Lj0g3v0145289, Lj0g3v0145299, Lj0g3v0145379, Lj0g3v0145859, Lj0g3v0146079, Lj0g3v0146089, Lj0g3v0146159, Lj0g3v0146249, Lj0g3v0146389, Lj0g3v0146929, Lj0g3v0147039,
Lj0g3v0147149, Lj0g3v0147279, Lj0g3v0147669, Lj0g3v0147699, Lj0g3v0147869, Lj0g3v0148249, Lj0g3v0148259, Lj0g3v0148929, Lj0g3v0149119, Lj0g3v0149509, Lj0g3v0149719, Lj0g3v0149909, Lj0g3v0149939, Lj0g3v0149949, Lj0g3v0150009, Lj0g3v0150019, Lj0g3v0150269, Lj0g3v0150279, Lj0g3v0150479.2, Lj0g3v0150499, Lj0g3v0150539, Lj0g3v0150949, Lj0g3v0151089, Lj0g3v0151099, Lj0g3v0151609,
Lj0g3v0151639, Lj0g3v0151729, Lj0g3v0151749, Lj0g3v0151759, Lj0g3v0151769, Lj0g3v0151969, Lj0g3v0152209, Lj0g3v0152409, Lj0g3v0153059, Lj0g3v0153479, Lj0g3v0153549, Lj0g3v0153729, Lj0g3v0154079, Lj0g3v0154349, Lj0g3v0154729, Lj0g3v0154939, Lj0g3v0155039, Lj0g3v0155219, Lj0g3v0155239, Lj0g3v0155299, Lj0g3v0155409, Lj0g3v0155509, Lj0g3v0155609, Lj0g3v0155709, Lj0g3v0156189,
Lj0g3v0156599, Lj0g3v0156869, Lj0g3v0157039, Lj0g3v0157389, Lj0g3v0157399, Lj0g3v0158289, Lj0g3v0158759, Lj0g3v0158859, Lj0g3v0159119, Lj0g3v0159259, Lj0g3v0159449, Lj0g3v0159569, Lj0g3v0159949, Lj0g3v0160109, Lj0g3v0160119, Lj0g3v0160149, Lj0g3v0160469, Lj0g3v0160529, Lj0g3v0160719, Lj0g3v0161039, Lj0g3v0161159, Lj0g3v0161179, Lj0g3v0161479, Lj0g3v0161529, Lj0g3v0161539,
Lj0g3v0161559, Lj0g3v0162339, Lj0g3v0162379, Lj0g3v0162409, Lj0g3v0162909, Lj0g3v0163089, Lj0g3v0163299, Lj0g3v0163319, Lj0g3v0163409, Lj0g3v0163499, Lj0g3v0163669, Lj0g3v0163759, Lj0g3v0163849, Lj0g3v0163929, Lj0g3v0163979, Lj0g3v0164159, Lj0g3v0164579, Lj0g3v0164829, Lj0g3v0165679, Lj0g3v0165689, Lj0g3v0165739, Lj0g3v0166459, Lj0g3v0166509, Lj0g3v0166559, Lj0g3v0166859,
Lj0g3v0166869, Lj0g3v0167209, Lj0g3v0167269, Lj0g3v0167389, Lj0g3v0167749, Lj0g3v0167869, Lj0g3v0168619, Lj0g3v0168629, Lj0g3v0168939, Lj0g3v0169109, Lj0g3v0169579, Lj0g3v0169639, Lj0g3v0169809, Lj0g3v0169989, Lj0g3v0170019, Lj0g3v0170309, Lj0g3v0170629, Lj0g3v0170799, Lj0g3v0170879, Lj0g3v0171849, Lj0g3v0171889, Lj0g3v0172019, Lj0g3v0172229, Lj0g3v0172489, Lj0g3v0172549,
Lj0g3v0172559, Lj0g3v0172599, Lj0g3v0172609, Lj0g3v0172729, Lj0g3v0173209, Lj0g3v0173319, Lj0g3v0173339, Lj0g3v0173809, Lj0g3v0173909, Lj0g3v0173919, Lj0g3v0174579, Lj0g3v0174589, Lj0g3v0174759, Lj0g3v0174809, Lj0g3v0174829, Lj0g3v0174879, Lj0g3v0174889, Lj0g3v0175259, Lj0g3v0175329, Lj0g3v0175679, Lj0g3v0175749, Lj0g3v0175969, Lj0g3v0176219, Lj0g3v0176649, Lj0g3v0176759,
Lj0g3v0176949, Lj0g3v0177079, Lj0g3v0177109, Lj0g3v0177419, Lj0g3v0177429, Lj0g3v0177449, Lj0g3v0177709, Lj0g3v0178019, Lj0g3v0178299, Lj0g3v0178679, Lj0g3v0178909, Lj0g3v0179039, Lj0g3v0179379, Lj0g3v0179649, Lj0g3v0179689, Lj0g3v0180429, Lj0g3v0180689, Lj0g3v0180879, Lj0g3v0181099, Lj0g3v0181109, Lj0g3v0181259, Lj0g3v0181289, Lj0g3v0181339, Lj0g3v0182019, Lj0g3v0182379,
Lj0g3v0183559, Lj0g3v0183909, Lj0g3v0183979, Lj0g3v0184209, Lj0g3v0184289, Lj0g3v0184659, Lj0g3v0184809, Lj0g3v0184929, Lj0g3v0185759, Lj0g3v0185769, Lj0g3v0185859, Lj0g3v0185879, Lj0g3v0186119, Lj0g3v0186249, Lj0g3v0186419, Lj0g3v0186439, Lj0g3v0186769, Lj0g3v0186889, Lj0g3v0186909, Lj0g3v0187149, Lj0g3v0187379, Lj0g3v0187399, Lj0g3v0187929, Lj0g3v0187989, Lj0g3v0187999,
Lj0g3v0188079, Lj0g3v0188129, Lj0g3v0188179, Lj0g3v0188289, Lj0g3v0188469, Lj0g3v0188519, Lj0g3v0188559, Lj0g3v0188649, Lj0g3v0189039, Lj0g3v0189259, Lj0g3v0189289, Lj0g3v0189389, Lj0g3v0189399, Lj0g3v0189469, Lj0g3v0189489, Lj0g3v0189509, Lj0g3v0189529, Lj0g3v0189539, Lj0g3v0189659, Lj0g3v0190499, Lj0g3v0190509, Lj0g3v0190739, Lj0g3v0191669, Lj0g3v0191779, Lj0g3v0191829,
Lj0g3v0192019, Lj0g3v0192259, Lj0g3v0192409, Lj0g3v0192439, Lj0g3v0192599, Lj0g3v0192609, Lj0g3v0192629, Lj0g3v0192759, Lj0g3v0193399, Lj0g3v0193569, Lj0g3v0193669, Lj0g3v0193689, Lj0g3v0193739, Lj0g3v0193749, Lj0g3v0193959, Lj0g3v0194029, Lj0g3v0194349, Lj0g3v0195049, Lj0g3v0195309, Lj0g3v0195409, Lj0g3v0195419, Lj0g3v0195439, Lj0g3v0196069, Lj0g3v0196099, Lj0g3v0196159,
Lj0g3v0196179, Lj0g3v0196189, Lj0g3v0196379, Lj0g3v0196389, Lj0g3v0196599, Lj0g3v0196689, Lj0g3v0197079, Lj0g3v0197089, Lj0g3v0197729, Lj0g3v0198059, Lj0g3v0198319, Lj0g3v0198339, Lj0g3v0198439, Lj0g3v0198559, Lj0g3v0198599, Lj0g3v0198779, Lj0g3v0198829, Lj0g3v0198849, Lj0g3v0198859, Lj0g3v0198869, Lj0g3v0198899, Lj0g3v0198969, Lj0g3v0199089, Lj0g3v0199139, Lj0g3v0199149,
Lj0g3v0199629, Lj0g3v0199789, Lj0g3v0199839, Lj0g3v0200019, Lj0g3v0200399, Lj0g3v0200409, Lj0g3v0200439, Lj0g3v0200639, Lj0g3v0200829, Lj0g3v0200839, Lj0g3v0200869, Lj0g3v0201019, Lj0g3v0201129, Lj0g3v0201149, Lj0g3v0202169, Lj0g3v0202249, Lj0g3v0202369, Lj0g3v0202469, Lj0g3v0202529, Lj0g3v0202619, Lj0g3v0202869, Lj0g3v0203379, Lj0g3v0203519, Lj0g3v0203689, Lj0g3v0204049,
Lj0g3v0204239, Lj0g3v0204449, Lj0g3v0204549, Lj0g3v0204939, Lj0g3v0205149, Lj0g3v0205369, Lj0g3v0205939, Lj0g3v0206079, Lj0g3v0206449, Lj0g3v0206589, Lj0g3v0207399, Lj0g3v0207559, Lj0g3v0207779, Lj0g3v0207799, Lj0g3v0208099, Lj0g3v0208109, Lj0g3v0208119, Lj0g3v0208129, Lj0g3v0208389, Lj0g3v0208639, Lj0g3v0208649, Lj0g3v0208659, Lj0g3v0208679, Lj0g3v0208999, Lj0g3v0209039,
Lj0g3v0209209, Lj0g3v0209259, Lj0g3v0209289, Lj0g3v0209709, Lj0g3v0209789, Lj0g3v0210229, Lj0g3v0210239, Lj0g3v0210249, Lj0g3v0210259, Lj0g3v0210529, Lj0g3v0210829, Lj0g3v0211129, Lj0g3v0211139, Lj0g3v0211219, Lj0g3v0211309, Lj0g3v0211449, Lj0g3v0211469, Lj0g3v0211519, Lj0g3v0211839, Lj0g3v0211889, Lj0g3v0212059, Lj0g3v0212079, Lj0g3v0212369, Lj0g3v0212849, Lj0g3v0212869,
Lj0g3v0213249, Lj0g3v0213419, Lj0g3v0213539, Lj0g3v0213779, Lj0g3v0214169, Lj0g3v0214339, Lj0g3v0214409, Lj0g3v0214569, Lj0g3v0215019, Lj0g3v0215209, Lj0g3v0215489, Lj0g3v0215679, Lj0g3v0216089, Lj0g3v0216279, Lj0g3v0216289, Lj0g3v0216359, Lj0g3v0216529, Lj0g3v0216539, Lj0g3v0216909, Lj0g3v0217129, Lj0g3v0217249, Lj0g3v0217299, Lj0g3v0217459, Lj0g3v0217569, Lj0g3v0217579,
Lj0g3v0217819, Lj0g3v0217829, Lj0g3v0218029, Lj0g3v0218489, Lj0g3v0218659, Lj0g3v0218679, Lj0g3v0218719, Lj0g3v0219249, Lj0g3v0219669, Lj0g3v0219729, Lj0g3v0220059, Lj0g3v0220119, Lj0g3v0220479, Lj0g3v0220869, Lj0g3v0221459, Lj0g3v0221689, Lj0g3v0221979, Lj0g3v0222089, Lj0g3v0222099, Lj0g3v0222409, Lj0g3v0222419, Lj0g3v0222439, Lj0g3v0222539, Lj0g3v0222579, Lj0g3v0222599,
Lj0g3v0222609, Lj0g3v0222839, Lj0g3v0223019, Lj0g3v0223239, Lj0g3v0223439, Lj0g3v0223609, Lj0g3v0223739, Lj0g3v0223869, Lj0g3v0223939, Lj0g3v0223989, Lj0g3v0224549, Lj0g3v0225319, Lj0g3v0225659, Lj0g3v0225779, Lj0g3v0225909, Lj0g3v0226029, Lj0g3v0226279, Lj0g3v0226339, Lj0g3v0226529, Lj0g3v0226569, Lj0g3v0226589, Lj0g3v0226689, Lj0g3v0226929, Lj0g3v0226949, Lj0g3v0227589,
Lj0g3v0227689, Lj0g3v0228199, Lj0g3v0228209, Lj0g3v0228449, Lj0g3v0228659, Lj0g3v0228809, Lj0g3v0229089, Lj0g3v0229149, Lj0g3v0229299, Lj0g3v0229319, Lj0g3v0229559, Lj0g3v0229579, Lj0g3v0229659, Lj0g3v0229899, Lj0g3v0229909, Lj0g3v0229919, Lj0g3v0229939, Lj0g3v0230759, Lj0g3v0231169, Lj0g3v0231239, Lj0g3v0231429, Lj0g3v0231749, Lj0g3v0231889, Lj0g3v0231919, Lj0g3v0232179,
Lj0g3v0232539, Lj0g3v0233919, Lj0g3v0234219, Lj0g3v0234249, Lj0g3v0234269, Lj0g3v0234589, Lj0g3v0234729, Lj0g3v0235029, Lj0g3v0235759, Lj0g3v0235859, Lj0g3v0235939, Lj0g3v0236009, Lj0g3v0236179, Lj0g3v0236199, Lj0g3v0236659, Lj0g3v0237109, Lj0g3v0237399, Lj0g3v0237479, Lj0g3v0237619, Lj0g3v0237939, Lj0g3v0238349, Lj0g3v0238359, Lj0g3v0238659, Lj0g3v0238719, Lj0g3v0238779,
Lj0g3v0238859, Lj0g3v0238869, Lj0g3v0238899, Lj0g3v0239119, Lj0g3v0239459, Lj0g3v0239559, Lj0g3v0239589, Lj0g3v0239919, Lj0g3v0240219, Lj0g3v0240269, Lj0g3v0240299, Lj0g3v0240459, Lj0g3v0240489, Lj0g3v0240769, Lj0g3v0240819, Lj0g3v0240889, Lj0g3v0241069, Lj0g3v0241139, Lj0g3v0241169, Lj0g3v0241189, Lj0g3v0241219, Lj0g3v0241229, Lj0g3v0241249, Lj0g3v0241269, Lj0g3v0242069,
Lj0g3v0242109, Lj0g3v0242189, Lj0g3v0242339, Lj0g3v0242349, Lj0g3v0242539, Lj0g3v0242549, Lj0g3v0242589, Lj0g3v0242779, Lj0g3v0243129, Lj0g3v0243609, Lj0g3v0243629, Lj0g3v0243639, Lj0g3v0244129, Lj0g3v0244419, Lj0g3v0244449, Lj0g3v0244859, Lj0g3v0244889, Lj0g3v0245329, Lj0g3v0245709, Lj0g3v0246239, Lj0g3v0246529, Lj0g3v0247019, Lj0g3v0247139, Lj0g3v0247749, Lj0g3v0248179,
Lj0g3v0248319, Lj0g3v0248389, Lj0g3v0248519, Lj0g3v0248549, Lj0g3v0248609, Lj0g3v0248919, Lj0g3v0249019, Lj0g3v0249369, Lj0g3v0249429, Lj0g3v0249439, Lj0g3v0249539, Lj0g3v0249649, Lj0g3v0249889, Lj0g3v0250019, Lj0g3v0250129, Lj0g3v0250139, Lj0g3v0250349, Lj0g3v0250869, Lj0g3v0251019, Lj0g3v0251039, Lj0g3v0251269, Lj0g3v0251289, Lj0g3v0251299, Lj0g3v0251649, Lj0g3v0251999,
Lj0g3v0252089, Lj0g3v0252579, Lj0g3v0252959, Lj0g3v0252999, Lj0g3v0253049, Lj0g3v0253509, Lj0g3v0253689, Lj0g3v0253869, Lj0g3v0253929, Lj0g3v0253979, Lj0g3v0254019, Lj0g3v0254089, Lj0g3v0254109, Lj0g3v0254239, Lj0g3v0254329, Lj0g3v0254399, Lj0g3v0254779, Lj0g3v0254929, Lj0g3v0255229, Lj0g3v0256039, Lj0g3v0256169, Lj0g3v0256429, Lj0g3v0256679, Lj0g3v0256769, Lj0g3v0256969,
Lj0g3v0257079, Lj0g3v0257119, Lj0g3v0257169, Lj0g3v0257379, Lj0g3v0257469, Lj0g3v0257529, Lj0g3v0257659, Lj0g3v0257839, Lj0g3v0258489, Lj0g3v0258539, Lj0g3v0258619, Lj0g3v0258789, Lj0g3v0258859, Lj0g3v0259039, Lj0g3v0259079, Lj0g3v0259099, Lj0g3v0259269, Lj0g3v0259379, Lj0g3v0259479, Lj0g3v0259699, Lj0g3v0259769, Lj0g3v0260029, Lj0g3v0260039, Lj0g3v0260139, Lj0g3v0260619,
Lj0g3v0260639, Lj0g3v0260659, Lj0g3v0260669, Lj0g3v0260679, Lj0g3v0260699, Lj0g3v0261099, Lj0g3v0261119, Lj0g3v0261649, Lj0g3v0261669, Lj0g3v0261819, Lj0g3v0261829, Lj0g3v0261859, Lj0g3v0261949, Lj0g3v0261999, Lj0g3v0262249, Lj0g3v0262299, Lj0g3v0262489, Lj0g3v0263239, Lj0g3v0263249, Lj0g3v0263649, Lj0g3v0263809, Lj0g3v0263979, Lj0g3v0263989, Lj0g3v0264169, Lj0g3v0264359,
Lj0g3v0264469, Lj0g3v0264509, Lj0g3v0264969, Lj0g3v0265019, Lj0g3v0265029, Lj0g3v0265229, Lj0g3v0265239, Lj0g3v0265299, Lj0g3v0265329, Lj0g3v0265409, Lj0g3v0265419, Lj0g3v0265519, Lj0g3v0265609, Lj0g3v0265689, Lj0g3v0265879, Lj0g3v0265969, Lj0g3v0266019, Lj0g3v0266029, Lj0g3v0266259, Lj0g3v0266329, Lj0g3v0266379, Lj0g3v0266589, Lj0g3v0266639, Lj0g3v0266709, Lj0g3v0267009,
Lj0g3v0267179, Lj0g3v0267409, Lj0g3v0267529, Lj0g3v0267739, Lj0g3v0267829, Lj0g3v0268009, Lj0g3v0268039, Lj0g3v0268079, Lj0g3v0268169, Lj0g3v0268349, Lj0g3v0268419, Lj0g3v0268909, Lj0g3v0269199, Lj0g3v0269209, Lj0g3v0269249, Lj0g3v0269799, Lj0g3v0270039, Lj0g3v0270619, Lj0g3v0270689, Lj0g3v0270739, Lj0g3v0270849, Lj0g3v0270889, Lj0g3v0271589, Lj0g3v0271699, Lj0g3v0271809,
Lj0g3v0272539, Lj0g3v0272549, Lj0g3v0272639, Lj0g3v0272729, Lj0g3v0272869, Lj0g3v0273109, Lj0g3v0273619, Lj0g3v0273759, Lj0g3v0273769, Lj0g3v0274109, Lj0g3v0274149, Lj0g3v0274159, Lj0g3v0274189, Lj0g3v0274489, Lj0g3v0274499, Lj0g3v0274609, Lj0g3v0275079, Lj0g3v0275089, Lj0g3v0275159, Lj0g3v0275339, Lj0g3v0275349, Lj0g3v0275759, Lj0g3v0275979, Lj0g3v0276289, Lj0g3v0276499,
Lj0g3v0276749, Lj0g3v0277129, Lj0g3v0277139, Lj0g3v0277159, Lj0g3v0277259, Lj0g3v0277619, Lj0g3v0278089, Lj0g3v0278099, Lj0g3v0278419, Lj0g3v0278559, Lj0g3v0278569, Lj0g3v0278609, Lj0g3v0278769, Lj0g3v0278889, Lj0g3v0278899, Lj0g3v0279219, Lj0g3v0279229, Lj0g3v0279249, Lj0g3v0279379, Lj0g3v0279389, Lj0g3v0279429, Lj0g3v0279449, Lj0g3v0279869, Lj0g3v0279989, Lj0g3v0280529,
Lj0g3v0280719, Lj0g3v0281109, Lj0g3v0281289, Lj0g3v0281489, Lj0g3v0281519, Lj0g3v0281599, Lj0g3v0281999, Lj0g3v0282159, Lj0g3v0282189, Lj0g3v0282419, Lj0g3v0282469, Lj0g3v0282559, Lj0g3v0282709, Lj0g3v0282929, Lj0g3v0282949, Lj0g3v0283129, Lj0g3v0283149, Lj0g3v0283219, Lj0g3v0283779, Lj0g3v0284069, Lj0g3v0284189, Lj0g3v0284199, Lj0g3v0284209, Lj0g3v0284349, Lj0g3v0284619,
Lj0g3v0284879, Lj0g3v0285019, Lj0g3v0285129, Lj0g3v0285149, Lj0g3v0285349, Lj0g3v0285549, Lj0g3v0285839, Lj0g3v0286099, Lj0g3v0286139, Lj0g3v0286169, Lj0g3v0286299, Lj0g3v0286379, Lj0g3v0286419, Lj0g3v0286689, Lj0g3v0286779, Lj0g3v0286939, Lj0g3v0287059, Lj0g3v0287069, Lj0g3v0287089, Lj0g3v0287179, Lj0g3v0287269, Lj0g3v0287279, Lj0g3v0287849, Lj0g3v0287969, Lj0g3v0288209,
Lj0g3v0288479, Lj0g3v0288489, Lj0g3v0288799, Lj1g3v0003110, Lj1g3v0013260, Lj1g3v0049860, Lj1g3v0050940, Lj1g3v0050950, Lj1g3v0050960, Lj1g3v0050980, Lj1g3v0052250, Lj1g3v0052290, Lj1g3v0052320, Lj1g3v0052360, Lj1g3v0052490, Lj1g3v0052520, Lj1g3v0084780, Lj1g3v0084790, Lj1g3v0084800, Lj1g3v0084830, Lj1g3v0094970, Lj1g3v0095020, Lj1g3v0095040, Lj1g3v0095080, Lj1g3v0095090

Regulon: Lj3g3v0839400 targets
